Pathway: Glycine, serine and threonine metabolism - Aurantivibrio infirmus 4NH20-0068
KEGG pathway aif00260
Organism: Aurantivibrio infirmus 4NH20-0068
Derived from the reference map by orthology, which does not show that the pathway is active here.
Only part of this genome's gene assignments is listed here.
Class: Metabolism > Amino acid metabolism

[Reactions]
- Dihydrolipoylprotein => Lipoylprotein. Dihydrolipoylprotein + NAD+ <=> Lipoylprotein + NADH + H+ (R03815, EC 1.8.1.4). Catalysed by dihydrolipoyl dehydrogenase: lpdA (NBRC116181_14180).
